Mycolic acid biosynthesis in Intrasporangium calvum DSM 43043

Class: Lipid metabolism. Proteins placed by automatic annotation (unreviewed entries).

Member: enoyl-[acyl-carrier-protein] reductase (NADH) (EC 1.3.1.9). Genes: Intca_1723 (E6SA26)
  a 2,3-saturated acyl-[ACP] + NAD(+) = a (2E)-enoyl-[ACP] + NADH + H(+) [RHEA:10240]
